Pathway: Toluene degradation - Microbacterium albipurpureum
KEGG pathway malp00623
Organism: Microbacterium albipurpureum (Prokaryotes > Bacteria > Actinomycetota > Microbacterium)
Derived from the reference map by orthology, which does not show that the pathway is active here.
Class: Metabolism > Xenobiotics biodegradation and metabolism

## Reactions
* Benzaldehyde => Benzoate. Benzaldehyde + NAD+ + H2O <=> Benzoate + NADH + H+ (R01419, EC 1.2.1.28). Catalysed by benzaldehyde dehydrogenase (NAD): QSU92_14555.
* 3-Cresol => 2,3-Dihydroxytoluene. 3-Cresol + Oxygen + NADPH + H+ <=> 2,3-Dihydroxytoluene + NADP+ + H2O (R03566, EC 1.14.13.7). Catalysed by phenol 2-monooxygenase (NADPH): QSU92_13825.
* 3-Hydroxybenzaldehyde => 3-Hydroxybenzoate. 3-Hydroxybenzaldehyde + NAD+ + H2O <=> 3-Hydroxybenzoate + NADH + H+ (R07667, EC 1.2.1.28). Catalysed by benzaldehyde dehydrogenase (NAD): QSU92_14555.
* 4-Hydroxybenzaldehyde => 4-Hydroxybenzoate. 4-Hydroxybenzaldehyde + NAD+ + H2O <=> 4-Hydroxybenzoate + NADH + H+ (R01293, EC 1.2.1.28). Catalysed by benzaldehyde dehydrogenase (NAD): QSU92_14555.
